Starch and sucrose metabolism - Anaeromyxobacter oryzae
KEGG pathway aory00500
Organism: Anaeromyxobacter oryzae (Prokaryotes > Bacteria > Myxococcota > Anaeromyxobacter)
Derived from the reference map by orthology, which does not show that the pathway is active here.
Class: Metabolism > Carbohydrate metabolism

## Trehalose biosynthesis, D-glucose-1P => trehalose (module M00565, complete in this genome)
1. D-Glucose 1-phosphate => ADP-glucose. ATP + D-Glucose 1-phosphate <=> Diphosphate + ADP-glucose (R00948, EC 2.7.7.27). Catalysed by glucose-1-phosphate adenylyltransferase: glgC (AMOR_03150), glgC-3 (AMOR_26240).
2. ADP-glucose => Amylose. ADP-glucose + Amylose <=> ADP + Amylose (R02421, EC 2.4.1.21). Catalysed by starch synthase: glgA2 (AMOR_26660).
3. Amylose <=> Starch (R02110, EC 2.4.1.18). Catalysed by 1,4-alpha-glucan branching enzyme: AMOR_03010, glgB (AMOR_25900); 1,4-alpha-glucan branching enzyme: AMOR_10640.
4. Starch => Maltodextrin. Starch + n H2O <=> (n+1) Maltodextrin (R11261, EC 3.2.1.68). Catalysed by isoamylase: glgX_1 (AMOR_04590), AMOR_10860, glgX_2 (AMOR_19320).
5. Maltodextrin <=> 1-alpha-D-[(1->4)-alpha-D-Glucosyl](n-1)-alpha-D-glucopyranoside (R01824, EC 5.4.99.15). Catalysed by (1->4)-alpha-D-glucan 1-alpha-D-glucosylmutase: AMOR_28780.
6. 1-alpha-D-[(1->4)-alpha-D-Glucosyl](n-1)-alpha-D-glucopyranoside => alpha,alpha-Trehalose. 1-alpha-D-[(1->4)-alpha-D-Glucosyl](n-1)-alpha-D-glucopyranoside + H2O <=> alpha,alpha-Trehalose + Maltodextrin (R11256, EC 3.2.1.141). Catalysed by maltooligosyltrehalose trehalohydrolase: treZ (AMOR_15830), AMOR_16250.

## Glycogen degradation, glycogen => glucose-6P (module M00855, partly present)
1. Starch => D-Glucose 1-phosphate. Starch + Orthophosphate <=> Amylose + D-Glucose 1-phosphate (R02111, EC 2.4.1.1). Catalysed by glycogen phosphorylase: AMOR_02190, AMOR_35450; 4-alpha-glucanotransferase: AMOR_43620.
2. D-Glucose 1-phosphate <=> D-Glucose 6-phosphate (R08639, EC 5.4.2.2). Catalysed by phosphoglucomutase: AMOR_00060; phosphomannomutase / phosphoglucomutase: AMOR_26950.

## Further reactions
  D-Glucose 1-phosphate => UDP-glucose. UTP + D-Glucose 1-phosphate <=> Diphosphate + UDP-glucose (R00289, EC 2.7.7.9). Catalysed by UTP--glucose-1-phosphate uridylyltransferase: AMOR_11790.
  D-Glucose 6-phosphate <=> D-Fructose 6-phosphate (R00771, EC 5.3.1.9). Catalysed by glucose-6-phosphate isomerase: pgi (AMOR_42800).
  UDP-glucose + D-Glucose 6-phosphate => alpha,alpha'-Trehalose 6-phosphate. UDP-glucose + alpha-D-Glucose 6-phosphate <=> UDP + alpha,alpha'-Trehalose 6-phosphate (R02737, EC 2.4.1.15). Catalysed by trehalose 6-phosphate synthase: otsA_1 (AMOR_13070), otsA_2 (AMOR_52990).
  alpha,alpha'-Trehalose 6-phosphate => alpha,alpha-Trehalose. alpha,alpha'-Trehalose 6-phosphate + H2O <=> alpha,alpha-Trehalose + Orthophosphate (R02778, EC 3.1.3.12). Catalysed by trehalose 6-phosphate phosphatase: otsB_1 (AMOR_10350).
  alpha-Maltose 1-phosphate => Amylose. alpha-Maltose 1-phosphate + Amylose(n) <=> Orthophosphate + Amylose(n+2) (R09994, EC 2.4.99.16). Catalysed by starch synthase (maltosyl-transferring): glgE (AMOR_03000).
  Starch <=> Dextrin + Maltose (R02112, EC 3.2.1.1, 3.2.1.133). Catalysed by alpha-amylase: AMOR_22330, AMOR_22350; cyclomaltodextrinase / maltogenic alpha-amylase / neopullulanase: AMOR_03820; maltose alpha-D-glucosyltransferase / alpha-amylase: AMOR_41510.
  Maltose => D-Glucose. Maltose + H2O <=> 2 D-Glucose (R00028, EC 3.2.1.20). Catalysed by alpha-glucosidase: AMOR_03090.
  Maltose <=> alpha,alpha-Trehalose (R01557, EC 5.4.99.16). Catalysed by maltose alpha-D-glucosyltransferase / alpha-amylase: AMOR_41510.
  Maltose => D-Glucose + Amylose. Amylose + n D-Glucose <=> n Maltose (R05196, EC 2.4.1.25). Catalysed by 4-alpha-glucanotransferase: AMOR_43620.
  Cyclomaltodextrin => Maltodextrin. Cyclomaltodextrin + H2O <=> Maltodextrin (R03122, EC 3.2.1.54). Catalysed by cyclomaltodextrinase / maltogenic alpha-amylase / neopullulanase: AMOR_03820.
  Maltodextrin => Maltose. Maltodextrin + H2O <=> Maltose (R11262, EC 3.2.1.1, 3.2.1.133). Catalysed by alpha-amylase: AMOR_22330, AMOR_22350; cyclomaltodextrinase / maltogenic alpha-amylase / neopullulanase: AMOR_03820; maltose alpha-D-glucosyltransferase / alpha-amylase: AMOR_41510.
  Sucrose => D-Glucose + D-Fructose. Sucrose + H2O <=> D-Fructose + D-Glucose (R00801, EC 3.2.1.20). Catalysed by alpha-glucosidase: AMOR_03090.
  D-Fructose => D-Fructose 6-phosphate. ATP + D-Fructose <=> ADP + D-Fructose 6-phosphate (R00760, EC 2.7.1.4). Catalysed by fructokinase: AMOR_19750, AMOR_52130.

## Modules complete in this genome
  Trehalose biosynthesis, D-glucose-1P => trehalose (M00565)
  Glycogen biosynthesis, glucose-1P => glycogen/starch (M00854)
